Streptomycin biosynthesis - Halobacteroides halobius
KEGG pathway hhl00521
Organism: Halobacteroides halobius (Prokaryotes > Bacteria > Clostridia > Halobacteroides)
Projected from a reference pathway through KEGG orthologs, so not all of it need apply to this organism.
Only part of this genome's gene assignments is listed here.
Class: Metabolism > Biosynthesis of other secondary metabolites

dTDP-L-Rha biosynthesis, Glc-1P => dTDP-L-Rha (module M00793, complete in this genome)
Step 1: D-Glucose 1-phosphate => dTDP-glucose. dTTP + D-Glucose 1-phosphate <=> Diphosphate + dTDP-glucose (R02328, EC 2.7.7.24). Catalysed by glucose-1-phosphate thymidylyltransferase: Halha_2248, Halha_2380.
Step 2: dTDP-glucose => dTDP-4-oxo-6-deoxy-D-glucose. dTDP-glucose <=> dTDP-4-oxo-6-deoxy-D-glucose + H2O (R06513, EC 4.2.1.46). Catalysed by dTDP-glucose 4,6-dehydratase: Halha_2246, Halha_2378.
Step 3: dTDP-4-oxo-6-deoxy-D-glucose <=> dTDP-4-dehydro-beta-L-rhamnose (R06514, EC 5.1.3.13). Catalysed by dTDP-4-dehydrorhamnose 3,5-epimerase: Halha_2247, Halha_2379.
Step 4: dTDP-4-dehydro-beta-L-rhamnose => dTDP-L-rhamnose. dTDP-L-rhamnose + NADP+ <=> dTDP-4-dehydro-beta-L-rhamnose + NADPH + H+ (R02777, EC 1.1.1.133). Catalysed by dTDP-4-dehydrorhamnose reductase: Halha_2245, Halha_2377.

Further reactions
D-Glucose 1-phosphate <=> D-Glucose 6-phosphate (R08639, EC 5.4.2.2). Catalysed by phosphoglucomutase: Halha_0109.
myo-Inositol => 2,4,6/3,5-Pentahydroxycyclohexanone. myo-Inositol + NAD+ <=> 2,4,6/3,5-Pentahydroxycyclohexanone + NADH + H+ (R01183, EC 1.1.1.18). Catalysed by myo-inositol 2-dehydrogenase / D-chiro-inositol 1-dehydrogenase: Halha_2503, Halha_2506.
D-Glucose => D-Glucose 6-phosphate. ATP + D-Glucose <=> ADP + D-Glucose 6-phosphate (R00299, EC 2.7.1.2). Catalysed by glucokinase: Halha_2127.

Modules complete in this genome
dTDP-L-Rha biosynthesis, Glc-1P => dTDP-L-Rha (M00793)
